Organism: endosymbiont of Escarpia spicata. Proteins placed by automatic annotation (unreviewed entries).

Sub-pathway: UDP-alpha-D-glucuronate from UDP-alpha-D-glucose
Step 1 of 1: UDP-glucose 6-dehydrogenase (EC 1.1.1.22). Genes: DIZ78_07385 (A0A370DP68)
  UDP-alpha-D-glucose + 2 NAD(+) + H2O = UDP-alpha-D-glucuronate + 2 NADH + 3 H(+) [RHEA:23596]

Pathway: UDP-alpha-D-glucuronate biosynthesis (nucleotide-sugar biosynthesis) in endosymbiont of Escarpia spicata.
